Isopentenyl diphosphate biosynthesis via DXP pathway in Silvibacterium bohemicum

Class: Isoprenoid biosynthesis. Proteins placed by automatic annotation (unreviewed entries).

Sub-pathway: isopentenyl diphosphate from 1-deoxy-D-xylulose 5-phosphate
Step 1 of 6: 1-deoxy-D-xylulose-5-phosphate reductoisomerase (EC 1.1.1.267). Genes: dxr (HNQ77_000663, A0A841JQM5)
  2-C-methyl-D-erythritol 4-phosphate + NADP(+) = 1-deoxy-D-xylulose 5-phosphate + NADPH + H(+) [RHEA:13717]
Step 2 of 6: 2-C-methyl-D-erythritol 4-phosphate cytidylyltransferase (EC 2.7.7.60). Genes: ispD (HNQ77_000466, A0A841JVQ8)
  2-C-methyl-D-erythritol 4-phosphate + CTP + H(+) = 4-CDP-2-C-methyl-D-erythritol + diphosphate [RHEA:13429]
Step 3 of 6: 4-(cytidine 5'-diphospho)-2-C-methyl-D-erythritol kinase (EC 2.7.1.148). Genes: ispE (HNQ77_004896, A0A841K1P2)
  4-CDP-2-C-methyl-D-erythritol + ATP = 4-CDP-2-C-methyl-D-erythritol 2-phosphate + ADP + H(+) [RHEA:18437]
Step 4 of 6: 2-C-methyl-D-erythritol 2,4-cyclodiphosphate synthase (EC 4.6.1.12). Genes: ispF (HNQ77_000467, A0A841JRX1)
  4-CDP-2-C-methyl-D-erythritol 2-phosphate = 2-C-methyl-D-erythritol 2,4-cyclic diphosphate + CMP [RHEA:23864]
Step 5 of 6: (E)-4-hydroxy-3-methylbut-2-enyl-diphosphate synthase (flavodoxin) (EC 1.17.7.3). Genes: ispG (HNQ77_001248, A0A841JZ91)
  (2E)-4-hydroxy-3-methylbut-2-enyl diphosphate + oxidized [flavodoxin] + H2O + 2 H(+) = 2-C-methyl-D-erythritol 2,4-cyclic diphosphate + reduced [flavodoxin] [RHEA:43604]
Step 6 of 6: 4-hydroxy-3-methylbut-2-enyl diphosphate reductase (EC 1.17.7.4). Genes: ispH (HNQ77_003220, A0A841JV55)
  dimethylallyl diphosphate + 2 oxidized [2Fe-2S]-[ferredoxin] + H2O = (2E)-4-hydroxy-3-methylbut-2-enyl diphosphate + 2 reduced [2Fe-2S]-[ferredoxin] + 2 H(+) [RHEA:24825]
  isopentenyl diphosphate + 2 oxidized [2Fe-2S]-[ferredoxin] + H2O = (2E)-4-hydroxy-3-methylbut-2-enyl diphosphate + 2 reduced [2Fe-2S]-[ferredoxin] + 2 H(+) [RHEA:24488]
